Organism: Leishmania tarentolae. Proteins placed by automatic annotation (unreviewed entries).

Other members. Genes: LtaPh_3531900 (A0A640KUZ4)

Pathway: FMN biosynthesis (cofactor biosynthesis) in Leishmania tarentolae.
